Organism: Utricularia gibba
Source: PlantRegMap
Method: promoter motif matches that lie in conserved elements or pass the FunTFBS conservation filter

Targets with a functional binding site (FunTFBS) (3):
Scf00021.g2940 Scf00361.g16270 Scf00752.g21429

Targets with a motif in a conserved element (13):
Scf00005.g1004, Scf00022.g3053, Scf00068.g6702, Scf00078.g7230, Scf00151.g10684, Scf00151.g10685, Scf00156.g10889, Scf00284.g14629, Scf00421.g17388, Scf00552.g19365, Scf00872.g22391, Scf00892.g22545, Scf01157.g23987

Regulon: Scf00319.g15386 targets
